Lipopolysaccharide biosynthesis - Leminorella grimontii
KEGG pathway lgb00540
Organism: Leminorella grimontii (Prokaryotes > Bacteria > Enterobacteria > Leminorella)
The steps and any description are KEGG's general ones. This genome's genes are matched to them by orthology.
Only part of this genome's gene assignments is listed here.
Class: Metabolism > Glycan biosynthesis and metabolism

Lipopolysaccharide (LPS) is the major component of the outer membrane of Gram-negative bacteria consisting of three domains: a hydrophobic anchor called lipid A, a non-repeating core oligosaccharide (OS) and a repetitive glycan polymer called O-antigen or O-polysaccharide (O-PS). The enzymes for the biosynthesis of lipid A are well conserved among Gram-negative bacterial species. The core OS connecting lipid A with O-antigen is divided into inner and outer parts. Five core types, K-12 and R1-R4, are identified in Escherichia coli, with the common inner part composed of Kdo (ketodeoxyoctulosonic acid) and Hep (heptose) residues and the outer part made of various sugar residues. O-antigen is the most variable part used for serotyping of pathogenic Escherichia coli, where about 170 types are known. All three domains are involved in toxicity, pathogenicity, antimicrobial resistance and other activities.

KDO2-lipid A biosynthesis, Raetz pathway, LpxL-LpxM type (module M00060, complete in this genome)
1. UDP-N-acetyl-alpha-D-glucosamine => UDP-3-O-(3-hydroxytetradecanoyl)-N-acetylglucosamine. (3R)-3-Hydroxytetradecanoyl-[acyl-carrier protein] + UDP-N-acetyl-alpha-D-glucosamine <=> Acyl-carrier protein + UDP-3-O-(3-hydroxytetradecanoyl)-N-acetylglucosamine (R04567, EC 2.3.1.129). Catalysed by UDP-N-acetylglucosamine acyltransferase: lpxA (V8L73_03860).
2. UDP-3-O-(3-hydroxytetradecanoyl)-N-acetylglucosamine => UDP-3-O-(3-hydroxytetradecanoyl)-D-glucosamine. UDP-3-O-(3-hydroxytetradecanoyl)-N-acetylglucosamine + H2O <=> UDP-3-O-(3-hydroxytetradecanoyl)-D-glucosamine + Acetate (R04587, EC 3.5.1.108). Catalysed by UDP-3-O-[3-hydroxymyristoyl] N-acetylglucosamine deacetylase: lpxC (V8L73_13825).
3. UDP-3-O-(3-hydroxytetradecanoyl)-D-glucosamine => UDP-2,3-bis(3-hydroxytetradecanoyl)glucosamine. UDP-3-O-(3-hydroxytetradecanoyl)-D-glucosamine + (3R)-3-Hydroxytetradecanoyl-[acyl-carrier protein] <=> UDP-2,3-bis(3-hydroxytetradecanoyl)glucosamine + Acyl-carrier protein (R04550, EC 2.3.1.191). Catalysed by UDP-3-O-[3-hydroxymyristoyl] glucosamine N-acyltransferase: lpxD (V8L73_03850).
4. UDP-2,3-bis(3-hydroxytetradecanoyl)glucosamine => Lipid X. UDP-2,3-bis(3-hydroxytetradecanoyl)glucosamine + H2O <=> UMP + Lipid X (R04549, EC 3.6.1.54). Catalysed by UDP-2,3-diacylglucosamine hydrolase: lpxH (V8L73_12285).
5. UDP-2,3-bis(3-hydroxytetradecanoyl)glucosamine + Lipid X => Lipid A disaccharide. UDP-2,3-bis(3-hydroxytetradecanoyl)glucosamine + Lipid X <=> UDP + Lipid A disaccharide (R04606, EC 2.4.1.182). Catalysed by lipid-A-disaccharide synthase: lpxB (V8L73_03865).
6. Lipid A disaccharide => 2,3,2'3'-Tetrakis(3-hydroxytetradecanoyl)-D-glucosaminyl-1,6-beta-D-glucosamine 1,4'-bisphosphate. ATP + Lipid A disaccharide <=> ADP + 2,3,2'3'-Tetrakis(3-hydroxytetradecanoyl)-D-glucosaminyl-1,6-beta-D-glucosamine 1,4'-bisphosphate (R04657, EC 2.7.1.130). Catalysed by tetraacyldisaccharide 4'-kinase: lpxK (V8L73_07710).
7. 2,3,2'3'-Tetrakis(3-hydroxytetradecanoyl)-D-glucosaminyl-1,6-beta-D-glucosamine 1,4'-bisphosphate => 3-Deoxy-D-manno-octulosonyl-lipid IV(A). 2,3,2'3'-Tetrakis(3-hydroxytetradecanoyl)-D-glucosaminyl-1,6-beta-D-glucosamine 1,4'-bisphosphate + CMP-3-deoxy-D-manno-octulosonate <=> 3-Deoxy-D-manno-octulosonyl-lipid IV(A) + CMP (R04658, EC 2.4.99.12). Catalysed by 3-deoxy-D-manno-octulosonic-acid transferase: waaA (V8L73_01240).
8. 3-Deoxy-D-manno-octulosonyl-lipid IV(A) => KDO2-lipid IVA. 3-Deoxy-D-manno-octulosonyl-lipid IV(A) + CMP-3-deoxy-D-manno-octulosonate <=> KDO2-lipid IVA + CMP (R05074, EC 2.4.99.13). Catalysed by 3-deoxy-D-manno-octulosonic-acid transferase: waaA.
9. KDO2-lipid IVA => Lauroyl-KDO2-lipid IV(A). Reaction R05146.
10. Lauroyl-KDO2-lipid IV(A) => KDO2-lipid A. Tetradecanoyl-[acp] + Lauroyl-KDO2-lipid IV(A) <=> KDO2-lipid A + Acyl-carrier protein (R05075, EC 2.3.1.243). Catalysed by lauroyl-Kdo2-lipid IVA myristoyltransferase: lpxM (V8L73_08690).

Further reactions
  1-Dephospho-KDO2-lipid A => 1-PEtN-KDO2-lipid A. Phosphatidylethanolamine + 1-Dephospho-KDO2-lipid A <=> Diacylglycerol + 1-PEtN-KDO2-lipid A (R12202, EC 2.7.8.43). Catalysed by lipid A ethanolaminephosphotransferase: eptA (V8L73_09715).
  Lipid IIA => Lipid IIB. Palmitoylphosphatidylcholine + Lipid IIA <=> 2-Acyl-sn-glycero-3-phosphocholine + Lipid IIB (R12206, EC 2.3.1.251). Catalysed by lipid IVA palmitoyltransferase: pagP (V8L73_05490).
  2,3,2'3'-Tetrakis(3-hydroxytetradecanoyl)-D-glucosaminyl-1,6-beta-D-glucosamine 1,4'-bisphosphate => Lipid IVB. Palmitoylphosphatidylcholine + 2,3,2'3'-Tetrakis(3-hydroxytetradecanoyl)-D-glucosaminyl-1,6-beta-D-glucosamine 1,4'-bisphosphate <=> 2-Acyl-sn-glycero-3-phosphocholine + Lipid IVB (R12187, EC 2.3.1.251). Catalysed by lipid IVA palmitoyltransferase: pagP.
  Deacyl-lipid IVA => Deacyl-lipid IVB. Palmitoylphosphatidylcholine + Deacyl-lipid IVA <=> 2-Acyl-sn-glycero-3-phosphocholine + Deacyl-lipid IVB (R12200, EC 2.3.1.251). Catalysed by lipid IVA palmitoyltransferase: pagP.
  (9Z)-Hexadec-9-enoyl-KDO2-lipid IV(A) => Palmitoleoyl-myristoyl-KDO2-lipid A. Tetradecanoyl-[acp] + (9Z)-Hexadec-9-enoyl-KDO2-lipid IV(A) <=> Palmitoleoyl-myristoyl-KDO2-lipid A + Acyl-carrier protein (R12197, EC 2.3.1.243). Catalysed by lauroyl-Kdo2-lipid IVA myristoyltransferase: lpxM.
  KDO2-lipid A => PEtN-KDO2-lipid A. Phosphatidylethanolamine + KDO2-lipid A <=> 1,2-Diacyl-sn-glycerol + PEtN-KDO2-lipid A (R11204, EC 2.7.8.42). Catalysed by KDO II ethanolaminephosphotransferase: eptB (V8L73_08295).
  KDO2-lipid A => KDO2-lipid A 1-(2-aminoethyl diphosphate). Phosphatidylethanolamine + KDO2-lipid A <=> Diacylglycerol + KDO2-lipid A 1-(2-aminoethyl diphosphate) (R11555, EC 2.7.8.43). Catalysed by lipid A ethanolaminephosphotransferase: eptA.
  KDO2-lipid A 1-(2-aminoethyl diphosphate) => KDO2-lipid A 1,4'-bis(2-aminoethyl diphosphate). Phosphatidylethanolamine + KDO2-lipid A 1-(2-aminoethyl diphosphate) <=> Diacylglycerol + KDO2-lipid A 1,4'-bis(2-aminoethyl diphosphate) (R11557, EC 2.7.8.43). Catalysed by lipid A ethanolaminephosphotransferase: eptA.
  KDO2-lipid A => C16-KDO2-lipid A. Palmitoylphosphatidylcholine + KDO2-lipid A <=> 2-Acyl-sn-glycero-3-phosphocholine + C16-KDO2-lipid A (R12211, EC 2.3.1.251). Catalysed by lipid IVA palmitoyltransferase: pagP.
  3-Deoxy-D-manno-octulosonyl-lipid IV(A) + CMP-3-deoxy-D-manno-octulosonate <=> Di[3-deoxy-D-manno-octulosonyl]-lipid IV(A) + CMP (R06285, EC 2.4.99.13). Catalysed by 3-deoxy-D-manno-octulosonic-acid transferase: waaA.

Other genes on the map
  waaB (V8L73_02830): UDP-D-galactose:(glucosyl)LPS alpha-1,6-D-galactosyltransferase [K02840; EC 2.4.1.-]
  rfaF (V8L73_01250): lipopolysaccharide heptosyltransferase II [K02843; EC 2.4.99.24]
  V8L73_02820: glycosyltransferase family 4 protein [K02844; EC 2.4.1.-]
  rfaP (V8L73_02825): lipopolysaccharide core heptose(I) kinase [K02848; EC 2.7.1.235]
  rfaQ (V8L73_02815): lipopolysaccharide heptosyltransferase III [K02849; EC 2.4.99.25]
  waaO (V8L73_02835): UDP-D-galactose:(glucosyl)LPS alpha-1,3-D-galactosyltransferase [K03278; EC 2.4.1.44]

Modules complete in this genome
  KDO2-lipid A biosynthesis, Raetz pathway, LpxL-LpxM type (M00060)
